Urate degradation in Citrus unshiu

Class: Purine metabolism. Proteins placed by automatic annotation (unreviewed entries).

Sub-pathway: (S)-allantoin from urate
Step 1 of 3: factor independent urate hydroxylase (EC 1.7.3.3). Genes: CUMW_197490 (A0A2H5Q5K3)
  urate + O2 + H2O = 5-hydroxyisourate + H2O2 [RHEA:21368]
